Cellular respiration > oxidative phosphorylation > ATP synthase complex > membrane MF0 subcomplex > subunit A6L
Aegilops tauschii, MapMan bin assignment (PLAZA 5.0)

Identifier: 2.4.6.1.6
Parent bin: Cellular respiration > oxidative phosphorylation > ATP synthase complex > membrane MF0 subcomplex

Genes assigned to this bin (12):
AET0Gv20051800, AET0Gv20079600, AET0Gv20082300, AET0Gv20085900, AET0Gv20086000, AET0Gv20097000, AET0Gv20101300, AET0Gv20101400, AET2Gv20478000, AET3Gv20928100, AET4Gv20299600, AET6Gv20374400
